Organism: Halorientalis pallida. Proteins placed by automatic annotation (unreviewed entries).

Sub-pathway: FAD from FMN
Step 1 of 1: FAD synthase (EC 2.7.7.2). Genes: ribL (EAF64_11360, A0A498KX29)
  FMN + ATP + H(+) = FAD + diphosphate [RHEA:17237]

Pathway: FAD biosynthesis (cofactor biosynthesis) in Halorientalis pallida.
